A KEGG organism pathway
Organism: Mycobacterium canettii CIPT 140070017 (Prokaryotes > Bacteria > Actinomycetota > Mycobacterium)
Projected from a reference pathway through KEGG orthologs, so not all of it need apply to this organism.

Reaction sequence 1
(1) Acetyl-CoA <=> Acetyl phosphate. Acetyl-CoA + Orthophosphate <=> CoA + Acetyl phosphate (R00230, EC 2.3.1.8). Catalysed by phosphate acetyltransferase: pta (BN45_10446).
(2) Acetyl phosphate <=> Acetate. ATP + Acetate <=> ADP + Acetyl phosphate (R00315, EC 2.7.2.1). Catalysed by acetate kinase: ackA (BN45_10447).

Further reactions
L-Cysteate => Taurine. L-Cysteate <=> Taurine + CO2 (R01682, EC 4.1.1.15). Catalysed by glutamate decarboxylase: gadB (BN45_70088).
L-Glutamate => 2-Oxoglutarate. L-Glutamate + NAD+ + H2O <=> 2-Oxoglutarate + Ammonia + NADH + H+ (R00243, EC 1.4.1.2). Catalysed by glutamate dehydrogenase: gdh (BN45_50860).
Taurine => 5-L-Glutamyl-taurine. (5-L-Glutamyl)-peptide + Taurine <=> Peptide + 5-L-Glutamyl-taurine (R01687, EC 2.3.2.2). Catalysed by gamma-glutamyltranspeptidase / glutathione hydrolase: ggtA (BN45_20042), BN45_50767.
L-Alanine <=> Pyruvate. L-Alanine + NAD+ + H2O <=> Pyruvate + Ammonia + NADH + H+ (R00396, EC 1.4.1.1). Catalysed by alanine dehydrogenase: ald (BN45_51167).
3-Sulfino-L-alanine => Hypotaurine. 3-Sulfino-L-alanine <=> Hypotaurine + CO2 (R02466, EC 4.1.1.15). Catalysed by glutamate decarboxylase: gadB.

The pathway described above: Taurine and hypotaurine metabolism - Mycobacterium canettii CIPT 140070017
KEGG pathway mcz00430
Class: Metabolism > Metabolism of other amino acids

Modules complete in this genome
Phosphate acetyltransferase-acetate kinase pathway, acetyl-CoA => acetate (M00579)
